A KEGG organism pathway
Organism: Cytophaga hutchinsonii (Prokaryotes > Bacteria > Bacteroidota > Cytophaga)
Projected from a reference pathway through KEGG orthologs, so not all of it need apply to this organism.

## Reactions
* di-trans,poly-cis-Undecaprenyl diphosphate => di-trans,poly-cis-Undecaprenyl phosphate. di-trans,poly-cis-Undecaprenyl diphosphate + H2O <=> di-trans,poly-cis-Undecaprenyl phosphate + Orthophosphate (R05627, EC 3.6.1.27). Catalysed by undecaprenyl-diphosphatase: bacA (CHU_0949); undecaprenyl-diphosphatase: ybjG (CHU_1919).

This pathway is Teichoic acid biosynthesis - Cytophaga hutchinsonii.
KEGG pathway chu00552
Class: Metabolism > Glycan biosynthesis and metabolism

Teichoic acids (TAs) are a class of cell surface glycopolymers found in the cell wall of Gram-positive bacteria. They are anionic polymers consisting of glycerol phosphate (GroP) or ribitol phosphate (RboP) repeat units linked by phosphodiester bonds. There are two types of teichoic acids: wall teichoic acid (WTA), which is attached to peptidoglycan by a disaccharide linkage unit, and lipoteichoic acid (LTA), which is attached to the plasma membrane by the Glc-DAG anchor. The repat units of both WTA and LTA may further be modified by glycosyl residues and/or D-alanine esters, generating structural variations.
